Prephenate biosynthesis in Elsinoe ampelina

Class: Metabolic intermediate biosynthesis. Proteins placed by automatic annotation (unreviewed entries).

Sub-pathway: prephenate from chorismate
Step 1 of 1: chorismate mutase (EC 5.4.99.5). Genes: BDZ85DRAFT_231015 (A0A6A6GMY6)
  chorismate = prephenate [RHEA:13897]
